A KEGG organism pathway
Organism: Campylobacter ornithocola (Prokaryotes > Bacteria > Campylobacterota > Campylobacter)
The steps and any description are KEGG's general ones. This genome's genes are matched to them by orthology.

Reaction sequence 1:
(1) D-Fructose 6-phosphate => D-Glucosamine 6-phosphate. L-Glutamine + D-Fructose 6-phosphate <=> L-Glutamate + D-Glucosamine 6-phosphate (R00768, EC 2.6.1.16). Catalysed by glutamine---fructose-6-phosphate transaminase (isomerizing): glmS (CORN_0432).
(2) D-Glucosamine 6-phosphate <=> alpha-D-Glucosamine 1-phosphate. alpha-D-Glucosamine 1-phosphate <=> D-Glucosamine 6-phosphate (R02060, EC 5.4.2.10). Catalysed by phosphoglucosamine mutase: glmM (CORN_1648).
(3) alpha-D-Glucosamine 1-phosphate => N-Acetyl-alpha-D-glucosamine 1-phosphate. Acetyl-CoA + alpha-D-Glucosamine 1-phosphate <=> CoA + N-Acetyl-alpha-D-glucosamine 1-phosphate (R05332, EC 2.3.1.157). Catalysed by bifunctional UDP-N-acetylglucosamine pyrophosphorylase / glucosamine-1-phosphate N-acetyltransferase: glmU (CORN_1045).
(4) N-Acetyl-alpha-D-glucosamine 1-phosphate => UDP-N-acetyl-alpha-D-glucosamine. UTP + N-Acetyl-alpha-D-glucosamine 1-phosphate <=> Diphosphate + UDP-N-acetyl-alpha-D-glucosamine (R00416, EC 2.7.7.23). Catalysed by bifunctional UDP-N-acetylglucosamine pyrophosphorylase / glucosamine-1-phosphate N-acetyltransferase: glmU.
(5) UDP-N-acetyl-alpha-D-glucosamine => UDP-N-acetyl-3-(1-carboxyvinyl)-D-glucosamine. Phosphoenolpyruvate + UDP-N-acetyl-alpha-D-glucosamine <=> UDP-N-acetyl-3-(1-carboxyvinyl)-D-glucosamine + Orthophosphate (R00660, EC 2.5.1.7). Catalysed by UDP-N-acetylglucosamine 1-carboxyvinyltransferase: murA (CORN_0829).
(6) UDP-N-acetyl-3-(1-carboxyvinyl)-D-glucosamine => UDP-N-acetylmuramate. UDP-N-acetylmuramate + NAD+ <=> UDP-N-acetyl-3-(1-carboxyvinyl)-D-glucosamine + NADH + H+ (R03191, EC 1.3.1.98). Catalysed by UDP-N-acetylmuramate dehydrogenase: murB (CORN_0160). Alternatively: UDP-N-acetylmuramate + NADP+ <=> UDP-N-acetyl-3-(1-carboxyvinyl)-D-glucosamine + NADPH + H+ (R03192, EC 1.3.1.98). Catalysed by UDP-N-acetylmuramate dehydrogenase: murB.

Reaction sequence 2 (genes listed for only part of it):
(1) alpha-D-Glucose => alpha-D-Glucose 6-phosphate. Reaction R01786 or R02189. No gene is listed for this step.
(2) alpha-D-Glucose 6-phosphate <=> D-Glucose 1-phosphate. D-Glucose 1-phosphate <=> alpha-D-Glucose 6-phosphate (R00959, EC 5.4.2.2). Catalysed by phosphomannomutase / phosphoglucomutase: CORN_0265.
(3) D-Glucose 1-phosphate <=> UDP-glucose. UTP + D-Glucose 1-phosphate <=> Diphosphate + UDP-glucose (R00289, EC 2.7.7.9). Catalysed by UTP--glucose-1-phosphate uridylyltransferase: galU (CORN_0255).

Further reactions:
- D-Mannose 6-phosphate <=> D-Mannose 1-phosphate (R01818, EC 5.4.2.8). Catalysed by phosphomannomutase / phosphoglucomutase: CORN_0265.
- UDP-glucose <=> UDP-alpha-D-galactose (R00291, EC 5.1.3.2). Catalysed by UDP-glucose 4-epimerase: gne (CORN_1319).
- alpha-D-Glucose 6-phosphate <=> beta-D-Fructose 6-phosphate (R02740, EC 5.3.1.9). Catalysed by glucose-6-phosphate isomerase: pgi (CORN_0254).
- alpha-D-Glucose 6-phosphate <=> D-Fructose 6-phosphate (R13199, EC 5.3.1.9). Catalysed by glucose-6-phosphate isomerase: pgi.

The pathway described above: Amino sugar and nucleotide sugar metabolism - Campylobacter ornithocola
KEGG pathway coj00520
Class: Metabolism > Glycan biosynthesis and metabolism

Modules complete in this genome:
- UDP-GlcNAc biosynthesis, prokaryotes, Fru-6P => UDP-GlcNAc (M00909)
- UDP-MurNAc biosynthesis, Fru-6P => UDP-MurNAc (M00995)
